Mismatch repair - Atrimonas thermophila
KEGG pathway atho03430
Organism: Atrimonas thermophila (Prokaryotes > Bacteria > Atribacterota > Atrimonas)
The steps and any description are KEGG's general ones. This genome's genes are matched to them by orthology.
Class: Genetic Information Processing > Replication and repair

DNA mismatch repair (MMR) is a highly conserved biological pathway that plays a key role in maintaining genomic stability. MMR corrects DNA mismatches generated during DNA replication, thereby preventing mutations from becoming permanent in dividing cells. MMR also suppresses homologous recombination and was recently shown to play a role in DNA damage signaling. Defects in MMR are associated with genome-wide instability, predisposition to certain types of cancer including HNPCC, resistance to certain chemotherapeutic agents, and abnormalities in meiosis and sterility in mammalian systems. The Escherichia coli MMR pathway has been extensively studied and is well characterized. In E. coli, the mismatch-activated MutS-MutL-ATP complex licenses MutH to incise the nearest unmethylated GATC sequence. UvrD and an exonuclease generate a gap. This gap is filled by pol III and DNA ligase. The GATC sites are then methylated by Dam. Several human MMR proteins have been identified based on their homology to E. coli MMR proteins. These include human homologs of MutS and MutL. Although E. coli MutS and MutL proteins are homodimers, human MutS and MutL homologs are heterodimers. The role of hemimethylated dGATC sites as a signal for strand discrimination is not conserved from E. coli to human. Human MMR is presumed to be nick-directed in vivo, and is thought to discriminate daughter and template strands using a strand-specific nick.

Genes:
* M15_07720: endonuclease MutS2 [K07456]
* M15_03090: ATP-dependent helicase [K03657; EC 5.6.2.4]
* pcrA (M15_05450): (GenBank) DNA helicase PcrA [K03657; EC 5.6.2.4]
* xseA (M15_00460): (GenBank) exodeoxyribonuclease VII large subunit [K03601; EC 3.1.11.6]
* xseB (M15_00470): (GenBank) exodeoxyribonuclease VII small subunit [K03602; EC 3.1.11.6]
* M15_15180: hypothetical protein [K07462; EC 3.1.-.-]
* M15_12480: hypothetical protein [K03111]
* M15_22160: hypothetical protein [K03111]
* M15_07970: DNA polymerase III subunit alpha [K02337; EC 2.7.7.7]
* dnaN (M15_00020): (GenBank) DNA polymerase III subunit beta [K02338; EC 2.7.7.7]
* dnaX (M15_22250): (GenBank) DNA polymerase III subunit gamma/tau [K02343; EC 2.7.7.7]
* M15_10000: hypothetical protein [K02341; EC 2.7.7.7]
* ligA (M15_08010): (GenBank) NAD-dependent DNA ligase LigA [K01972; EC 6.5.1.2]
